Coenzyme metabolism > molybdenum cofactor biosynthesis > molybdopterin biosynthesis > molybdopterin synthase complex > catalytic component CNX6
Beta vulgaris, MapMan bin assignment (PLAZA 5.0)

Identifier: 7.1.2.2.1
Parent bin: Coenzyme metabolism > molybdenum cofactor biosynthesis > molybdopterin biosynthesis > molybdopterin synthase complex

Genes assigned to this bin (1):
- EL10Ac4g10078
